Organism: Aspergillus fijiensis CBS 313.89. Proteins placed by automatic annotation (unreviewed entries).

Sub-pathway: D-ribose 5-phosphate from beta-D-ribopyranose
Step 2 of 2: ribokinase (EC 2.7.1.15). Genes: BO72DRAFT_472546 (A0A8G1RHK8)
  D-ribose + ATP = D-ribose 5-phosphate + ADP + H(+) [RHEA:13697]

Pathway: D-ribose degradation (carbohydrate metabolism) in Aspergillus fijiensis CBS 313.89.
